Organism: Pelistega europaea. Proteins placed by automatic annotation (unreviewed entries).

Sub-pathway: FAD from FMN
Step 1 of 1: FAD synthase (EC 2.7.7.2); riboflavin kinase (EC 2.7.1.26). Genes: HKX40_02870 (A0A7Y4LAS5)
  FMN + ATP + H(+) = FAD + diphosphate [RHEA:17237]
  riboflavin + ATP = FMN + ADP + H(+) [RHEA:14357]

Pathway: FAD biosynthesis (cofactor biosynthesis) in Pelistega europaea.
